Organism: Borborobacter arsenicus. Proteins placed by automatic annotation (unreviewed entries).

Sub-pathway: L-glutamate 5-semialdehyde from L-glutamate
Step 1 of 2: glutamate 5-kinase (EC 2.7.2.11). Genes: proB (EET67_07145, A0A432V8U9)
  L-glutamate + ATP = L-glutamyl 5-phosphate + ADP [RHEA:14877]
Step 2 of 2: glutamate-5-semialdehyde dehydrogenase (EC 1.2.1.41). Genes: proA (EET67_07140, A0A432V8D5)
  L-glutamate 5-semialdehyde + phosphate + NADP(+) = L-glutamyl 5-phosphate + NADPH + H(+) [RHEA:19541]

Sub-pathway: L-proline from L-glutamate 5-semialdehyde
Step 1 of 1: pyrroline-5-carboxylate reductase (EC 1.5.1.2). Genes: proC (EET67_05355, A0A432VA42)
  L-proline + NAD(+) = (S)-1-pyrroline-5-carboxylate + NADH + 2 H(+) [RHEA:14105]
  L-proline + NADP(+) = (S)-1-pyrroline-5-carboxylate + NADPH + 2 H(+) [RHEA:14109]

Pathway: L-proline biosynthesis (amino-acid biosynthesis) in Borborobacter arsenicus.
